Lipopolysaccharide biosynthesis in Campylobacter portucalensis

Class: Bacterial outer membrane biogenesis. Proteins placed by automatic annotation (unreviewed entries).

Member: 3-deoxy-8-phosphooctulonate synthase (EC 2.5.1.55). Genes: kdsA (F1B92_03075, A0A6L5WJH9)
  D-arabinose 5-phosphate + phosphoenolpyruvate + H2O = 3-deoxy-alpha-D-manno-2-octulosonate-8-phosphate + phosphate [RHEA:14053]
